Glycine biosynthesis in Hymenobacter psychrotolerans DSM 18569

Class: Amino-acid biosynthesis. Proteins placed by automatic annotation (unreviewed entries).

Sub-pathway: glycine from L-serine
Step 1 of 1: glycine hydroxymethyltransferase (EC 2.1.2.1). Genes: glyA (SAMN02746009_00527, A0A1M6QDW5)
  (6R)-5,10-methylene-5,6,7,8-tetrahydrofolate + glycine + H2O = (6S)-5,6,7,8-tetrahydrofolate + L-serine [RHEA:15481]
